L-Alanine Metabolism (SMP0497351)

Organism: Halococcus morrhuae DSM 1307
Category: Metabolite Pathway / Metabolic
Propagated by homology from SMP0000810

Description:
L-alanine is an essential component of proteins and peptidoglycan. The latter also contains about three molecules of D-alanine for every L-alanine. Only about 10 percent of the total alanine synthesized flows into peptidoglycan.There are at least 3 ways to begin the biosynthesis of alanine. The first method for alanine biosynthesis begins with L-cysteine produced from L-cysteine biosynthesis pathway. L-cysteine reacts with an [L-cysteine desulfurase] L-cysteine persulfide through a cysteine desulfurase resulting in a release of [L-cysteine desulfurase] l-cysteine persulfide and L-alanine. The second method starts with pyruvic acid reacting with L-glutamic acid through a glutamate-pyruvate aminotransferase resulting in a oxoglutaric acid and L-alanine. The third method starts with L-glutamic acid interacting with Alpha-ketoisovaleric acid through a valine transaminase resulting in an oxoglutaric acid and L-valine. L-valine reacts with pyruvic acid through a valine-pyruvate aminotransferase resulting Alpha-ketoisovaleric acid and L-alanine. This first step of the pathway, which can be catalyzed by either of two racemases (biosynthetic or catabolic), also serves an essential role in biosynthesis because its product, D-alanine, is an essential component of cell wall peptidoglycan (murein). D-alanine is metabolized by an ATP driven D-alanine ligase A and B resulting in D-alanyl-D-alanine. This product is incorporated into the peptidoglycan biosynthesis. L-alanine is metabolized with alanine racemase, either catabolic or metabolic resulting in a D-alanine. This compound reacts with water and a quinone through a D-amino acid dehydrogenase resulting in Pyruvic acid, hydroquinone and ammonium, thus entering the central metabolism and thereby can serve as a total source of carbon and energy. The role of the dadX racemase is degradative and dadX racemase can be induced by alanine and is subject to catabolite repression.

Reactions among these elements:
1. L-Cysteine + an [L-cysteine desulfurase] L-cysteine persulfide => an [L-cysteine desulfurase] L-cysteine persulfide + L-Alanine; catalysed by cysteine desulfurase

Proteins:
Long-chain-fatty-acid--CoA ligase; N5-carboxyaminoimidazole ribonucleotide synthase; Aminotransferase; Branched-chain-amino-acid aminotransferase; Cysteine desulfurase; Pyruvate dehydrogenase

Genes in the diagram:
C448_12311, purK, C448_04724, C448_04504, C448_07182, ilvE, C448_15284, C448_03033, engB, C448_00547

Compounds and other labels in the diagram:
Adenosine diphosphate; Adenosine triphosphate; Ammonium; an [L-cysteine desulfurase] L-cysteine persulfide; D-Alanine; D-Alanyl-D-alanine; Glycine; Hydroquinone; L-Alanine; L-Cysteine;  L-Glutamate; L-Glutamic acid; L-Valine; Oxoglutaric acid; Phosphate; Protein; Pyruvic acid; quinol; Quinone; Water; α-Ketoisovaleric acid